# maker-scaffold03472-augustus-gene-0.14 targets (part 10 of 24)

Organism: Castanea mollissima
Source: PlantRegMap

Genes with the motif in their promoter, continued:
g51336, g51345, g51350, g51351, g51360, g51366, g5137, g51371, g51373, g51378, g5138, g51384, g51385, g51386, g51388, g51393, g51398, g51416, g51417, g51418, g5142, g51422, g51423, g51430, g51433,
g51435, g51436, g51441, g51451, g51452, g51457, g51458, g5146, g51460, g51461, g51462, g51464, g51469, g51473, g51474, g51475, g51476, g51480, g51481, g51484, g51486, g51487, g51494, g515, g5150,
g51512, g51516, g51528, g51530, g51531, g51536, g51537, g51540, g51543, g51546, g5155, g51552, g51553, g51554, g51556, g51557, g51558, g51564, g51577, g51579, g51580, g51585, g51586, g51593, g51594,
g51596, g51597, g51599, g51602, g51605, g51620, g51624, g51626, g51638, g51640, g51641, g51642, g51644, g51647, g51648, g51649, g5165, g51656, g5166, g51662, g5167, g51672, g51673, g51684, g51691,
g51700, g51704, g51708, g5171, g51712, g51713, g51715, g51719, g51720, g51721, g51727, g51728, g5173, g51731, g51732, g51734, g5174, g51744, g51749, g51752, g51758, g51766, g51769, g5177, g51775,
g51778, g51779, g5178, g51787, g51790, g51791, g51796, g51802, g51812, g51824, g51828, g51830, g51831, g51834, g51836, g51838, g51843, g51848, g51853, g51865, g51867, g51871, g51878, g51880, g51884,
g51888, g51889, g5189, g51894, g519, g51904, g51908, g51914, g51915, g51916, g5192, g51927, g51930, g51931, g51936, g51938, g51945, g51952, g51953, g51954, g51955, g51968, g5197, g51970, g51973,
g51977, g51980, g51987, g51988, g5199, g51991, g51992, g51994, g51995, g52, g5200, g52007, g52008, g5201, g52014, g52016, g52017, g52019, g5202, g52021, g52022, g52024, g52029, g5203, g52036,
g52037, g52040, g52044, g52046, g52048, g52049, g5205, g52053, g52054, g52056, g52072, g52078, g5208, g52081, g52091, g52099, g52106, g52108, g52113, g52119, g52121, g52123, g52124, g52126, g52127,
g5213, g52130, g52132, g52133, g52136, g52138, g5214, g52140, g52143, g52148, g52150, g52154, g52155, g52157, g52158, g52160, g52162, g52167, g52170, g52174, g52177, g52181, g52186, g52194, g52195,
g52198, g522, g52202, g52210, g52217, g5222, g52225, g52227, g52228, g52234, g52235, g52238, g52248, g52256, g52258, g52271, g52272, g52287, g52288, g52289, g52293, g52298, g52299, g52301, g52302,
g52305, g52316, g52319, g52326, g52327, g5233, g52330, g52334, g52336, g5234, g52357, g52358, g5236, g52361, g52363, g5237, g52371, g5238, g52381, g52393, g52394, g52398, g5240, g52403, g52408,
g5241, g52422, g52424, g52427, g52428, g5243, g52431, g52438, g52440, g52446, g52453, g52455, g52457, g52459, g52467, g52474, g52478, g52483, g52488, g52489, g52490, g52494, g52498, g5250, g52500,
g52513, g52516, g52525, g52532, g52533, g52557, g52571, g52574, g52575, g52577, g52578, g52587, g52590, g52591, g52592, g52598, g52601, g52605, g52609, g5261, g52610, g52624, g5263, g52630, g52631,
g52635, g52641, g52649, g52655, g5266, g52661, g52672, g52677, g52682, g52688, g5269, g52691, g52696, g52697, g52700, g52702, g52706, g52710, g52711, g52714, g52716, g52717, g5272, g52726, g5274,
g52756, g5276, g52765, g52770, g52774, g52780, g52782, g52783, g52787, g5279, g52791, g52793, g52797, g528, g52811, g52812, g52815, g52818, g52819, g52821, g52823, g52825, g52829, g52832, g52833,
g52834, g52836, g52840, g52846, g52847, g52848, g5285, g52855, g52857, g5286, g52864, g52865, g52866, g52873, g52874, g52876, g52877, g5288, g52881, g52886, g52892, g52893, g52894, g52899, g5290,
g52901, g52904, g52906, g52908, g52918, g52919, g5292, g52920, g52924, g52939, g5294, g52940, g52942, g52951, g52952, g52953, g52954, g52958, g52960, g52961, g52962, g52963, g52964, g52969, g52971,
g52979, g52983, g52984, g5299, g52992, g52994, g52995, g52996, g52999, g530, g53006, g53010, g53011, g53013, g53019, g53026, g53027, g53032, g53034, g53039, g53040, g53044, g53046, g53047, g53052,
g53056, g53059, g5306, g53070, g53071, g53072, g53073, g53078, g53085, g53088, g53094, g53099, g531, g5310, g53100, g53101, g53102, g53105, g53106, g53108, g53115, g5312, g53120, g53121, g53124,
g53127, g53128, g53130, g53131, g53132, g53135, g53136, g53138, g53139, g5314, g53144, g53146, g53159, g5316, g53160, g53164, g53168, g53170, g53172, g53184, g53185, g53194, g53198, g53204, g53207,
g53209, g53212, g5322, g53223, g53225, g53227, g53228, g53229, g53230, g53235, g53238, g5324, g53241, g53256, g53258, g53261, g53273, g53274, g53276, g53282, g53286, g53287, g53288, g53289, g53294,
g53295, g53296, g53300, g53301, g53302, g53305, g53312, g53316, g53317, g5332, g53323, g53326, g53327, g53329, g53332, g53338, g53339, g53348, g5335, g53354, g53357, g53359, g5336, g53370, g53374,
g53376, g53378, g53383, g53397, g5340, g53401, g53402, g53403, g53405, g53408, g5341, g53410, g53413, g53414, g53417, g53427, g5343, g5344, g53444, g53446, g53447, g53450, g53469, g53471, g53472,
g53473, g53475, g53479, g53480, g53497, g53503, g53505, g53512, g53513, g53514, g53515, g5352, g53525, g53527, g53528, g53529, g5353, g53536, g53546, g53548, g53551, g53552, g53555, g53557, g53558,
g53573, g53575, g53579, g53585, g53596, g53598, g53599, g53607, g53624, g53628, g53629, g53630, g53633, g53634, g53636, g53637, g53638, g53647, g53649, g53659, g53660, g53667, g53668, g53670, g53675,
g5368, g53694, g53696, g53701, g53703, g53707, g53709, g5371, g53711, g53712, g53720, g53723, g53724, g5373, g53733, g53734, g53736, g53737, g53740, g53744, g53747, g53749, g5375, g53756, g53757,
g53767, g53774, g53785, g53787, g53793, g53795, g53801, g53810, g53814, g53824, g53825, g53827, g53831, g53837, g53841, g53843, g53845, g53849, g53854, g53856, g53859, g53860, g53862, g53863, g53866,
g53872, g53874, g53880, g53882, g5389, g53897, g53898, g53901, g53902, g53905, g53908, g53909, g5391, g53910, g53916, g53924, g53927, g53929, g53930, g53931, g53932, g53937, g53938, g53939, g53943,
g53945, g53949, g53951, g53956, g5396, g53960, g5398, g53980, g53982, g53985, g5399, g53990, g54000, g54006, g54007, g54009, g54011, g54012, g54013, g54015, g54019, g54021, g54027, g54038, g5404,
g54042, g54044, g54045, g54048, g54052, g54058, g54064, g54067, g54069, g54073, g54078, g54079, g54082, g54085, g54088, g54091, g54093, g5410, g54107, g54108, g5411, g54110, g54117, g54122, g54123,
g54124, g54127, g54130, g54131, g54132, g54135, g54138, g54141, g54142, g54143, g54145, g54148, g54151, g54156, g54157, g54160, g54163, g54164, g54165, g54166, g54176, g54177, g54186, g54188, g54189,
g54190, g542, g54201, g54209, g5421, g54217, g54219, g54228, g5423, g54232, g54239, g5424, g54240, g54241, g54242, g54250, g54251, g54253, g54254, g54257, g54265, g54274, g54285, g54292, g54305,
g5431, g54310, g54317, g54318, g54320, g54328, g54333, g54335, g54339, g5434, g54340, g54344, g54356, g54357, g54358, g54359, g54362, g54364, g54365, g54368, g54369, g54371, g54378, g54386, g54394,
g54398, g544, g5440, g54406, g54409, g54410, g54412, g54413, g54414, g54417, g54420, g54425, g54426, g54428, g54429, g5443, g54438, g5444, g54441, g54445, g54447, g54449, g54450, g54454, g54457,
g54458, g5446, g54463, g54466, g54467, g5447, g54472, g54476, g54479, g54480, g54483, g5449, g54493, g54495, g54503, g54504, g54505, g54513, g54517, g54519, g54521, g54523, g54533, g54538, g54539,
g54540, g54545, g54548, g54552, g54553, g54555, g54559, g5456, g54561, g54565, g5457, g54580, g54581, g54583, g54589, g54591, g54592, g54598, g54599, g5460, g54601, g5461, g54616, g54617, g54620,
g54622, g54624, g54627, g54628, g54632, g5464, g54641, g54642, g54643, g54644, g54653, g54654, g54659, g5466, g54662, g54663, g54667, g54669, g54670, g54672, g54675, g54679, g54680, g54681, g54687,
g54692, g54693, g547, g5470, g54708, g54710, g54716, g5472, g54722, g54723, g54727, g54728, g5473, g54730, g54731, g54732, g54744, g54746, g54752, g54758, g54760, g54773, g5478, g54780, g54792,
g54802, g54804, g54808, g54810, g54817, g54819, g54824, g54827, g54830, g54832, g54841, g54844, g54845, g54848, g54849, g54850, g54855, g54856, g54858, g54860, g54870, g54873, g5488, g54880, g54883,
g54886, g54890, g54896, g54903, g54905, g54906, g54907, g54913, g54915, g54917, g54922, g54923, g54925, g54931, g54933, g54934, g54935, g54943, g54945, g54946, g5495, g54950, g54951, g54954, g54957,
g5496, g54966, g54968, g54969, g5497, g54980, g54986, g54991, g54995, g54996, g55, g55005, g5501, g55016, g5502, g55025, g55026, g5503, g55031, g55039, g5504, g55049, g5505, g55050, g55051,
g55052, g55055, g5506, g55061, g55062, g55063, g55069, g55081, g55087, g55089, g55093, g55096, g55098, g551, g55102, g55105, g55114, g55117, g55119, g55120, g55122, g55126, g55130, g55134, g55135,
g55136, g55137, g55138, g55140, g55145, g55147, g55155, g55159, g5516, g55161, g55167, g55168, g55169, g55175, g5518, g55184, g55185, g55187, g55188, g55192, g55194, g55197, g55199, g5520, g55202,
g55203, g55205, g55208, g55211, g55213, g55214, g55215, g55216, g55223, g55228, g55232, g55233, g55243, g55246, g55253, g55258, g5526, g55261, g55270, g55272, g55274, g55278, g55279, g55283, g55289,
g55294, g55299, g553, g55300, g55310, g55312, g55313, g55317, g55322, g55327, g55329, g55334, g55344, g55346, g55347, g55349, g55351, g55353, g55369, g5537, g55376, g5538, g55387, g55391, g55394,
g55397, g55401, g55405, g55409, g55416, g55419, g55420, g55421, g55422, g55423, g55425, g55435, g55443, g55448, g55454, g55455, g55463, g55468, g55470, g55473, g55474, g55475, g55479, g55483, g55488,
g55489, g55493, g55498, g55499, g5550, g55508, g55509, g55510, g55518, g55519, g55528, g55534, g55536, g55539, g55540, g55541, g55546, g55565, g55567, g55568, g55569, g55571, g55576, g55579, g55582,
g55586, g55587, g55588, g55593, g5560, g55606, g55607, g55609, g55614, g55616, g55622, g55627, g55629, g55631, g55633, g55636, g5564, g55641, g55643, g55653, g55655, g55659, g55661, g55662, g5567,
g55677, g5568, g55680, g55686, g55688, g55689, g55699, g55703, g55708, g55710, g55717, g55719, g55720, g55722, g55727, g55728, g55730, g55735, g5574, g55742, g55745, g55749, g5575, g55750, g55751,
g55753, g55754, g55761, g55768, g55777, g55780, g55782, g55785, g55786, g55800, g55810, g55821, g55825, g55827, g55835, g55837, g55839, g55844, g5585, g55864, g55875, g55877, g55878, g5588, g55887,
g55888, g55889, g55892, g55893, g55896, g55897, g55901, g55906, g55907, g55910, g55911, g55913, g5592, g55922, g55924, g55928, g55931, g55936, g55940, g55943, g55944, g55945, g55947, g55948, g5595,
g55950, g55952, g55953, g55955, g55956, g55962, g55964, g55965, g55966, g55967, g55968, g55969, g55970, g55974, g55975, g55980, g55983, g55988, g55989, g5599, g55991, g55992, g55995, g55996, g55997,
g5600, g56004, g56009, g56012, g56016, g56019, g56025, g56026, g56027, g56028, g56033, g56041, g56048, g56049, g5605, g56054, g56060, g56062, g56065, g56068, g56070, g56072, g56075, g56080, g56083,
g56088, g5609, g56095, g56096, g561, g5610, g56100, g56102, g56104, g5611, g56111, g56116, g56128, g56142, g56143, g56148, g56151, g56152, g56153, g56157, g56159, g56166, g56168, g56171, g56175,
g5618, g56185, g5619, g56191, g56194, g56195, g56202, g56203, g56205, g56207, g56208, g56211, g56216, g5622, g56220, g56228, g56232, g56233, g56234, g56239, g5624, g56240, g56249, g5625, g56250,
g56256, g56259, g5626, g56260, g56261, g56270, g56277, g5628, g56290, g56292, g56293, g56295, g56299, g5630, g56308, g56310, g56311, g56312, g56326, g56327, g56328, g56330, g56331, g56348, g56352,
g56357, g56358, g56362, g56368, g56369, g5637, g56375, g56383, g56385, g56386, g56388, g56389, g5639, g56396, g56398, g564, g56405, g56413, g56423, g56426, g56429, g56439, g56444, g56448, g56449,
g5645, g56451, g56452, g5646, g56460, g56461, g5647, g56475, g56480, g56481, g56487, g5649, g56490, g56493, g56495, g5650, g56502, g56503, g56506, g56509, g56516, g56517, g56522, g56525, g56529,
g56530, g56536, g56545, g5655, g56559, g5656, g56560, g56563, g5657, g56573, g56574, g56578, g56584, g56585, g56599, g56602, g56607, g5661, g56613, g56614, g56629, g56637, g56649, g56656, g56658,
g56665, g56666, g56668, g5667, g56672, g56677, g56679, g56681, g56686, g56695, g56696, g56697, g56698, g567, g56701, g56706, g56707, g56710, g56713, g56714, g56716, g56718, g5672, g56721, g56728,
g56729, g56730, g56738, g56740, g56746, g56747, g5675, g56758, g56761, g56769, g56770, g56773, g56774, g56780, g56785, g56789, g56800, g56802, g56804, g56807, g56811, g56817, g56821, g56822, g56828,
g56833, g56835, g56844, g56848, g56854, g56857, g56859, g56861, g56863, g56866, g56871, g56873, g56876, g56880, g56882, g56883, g56884, g56891, g56895, g56899, g56904, g56912, g56915, g56916, g56918,
g5692, g56924, g56927, g56929, g56933, g56935, g56937, g56949, g56952, g56954, g56955, g56962, g56963, g56975, g56985, g56989, g56990, g56994, g56997, g56998, g5700, g57002, g57003, g57008, g57017,
g57020, g57037, g57044, g57047, g57049, g5705, g57056, g57058, g57060, g57061, g57068, g57069, g57071, g57072, g57074, g57075, g57077, g57086, g57092, g571, g5710, g57105, g5711, g57115, g57116,
g57119, g57120, g57124, g57125, g57135, g57136, g57139, g5714, g57140, g57141, g57146, g57147, g57148, g57149, g57155, g57156, g57158, g57164, g5717, g57171, g57172, g57177, g57179, g57181, g57182,
g57190, g57192, g57194, g57198, g57199, g572, g5720, g57202, g57203, g57206, g57211, g57213, g57214, g57220, g57224, g5723, g57230, g57236, g57237, g57238, g57239, g5724, g57243, g57255, g5726,
g57264, g57272, g5728, g57286, g5729, g57291, g57293, g57299, g5730, g57308, g57311, g57312, g57317, g57319, g57320, g57321, g57324, g57327, g5733, g57342, g57347, g5735, g57351, g57356, g57358,
g57359, g57360, g57362, g57363, g57369, g57370, g57377, g57380, g57382, g57383, g57384, g57386, g57392, g57394, g57398, g574, g57400, g57401, g57422, g57427, g5743, g57432, g57434, g5744, g57441,
g57449, g57450, g57451, g5746, g57462, g57469, g57472, g57473, g57474, g57475, g57479, g57482, g57485, g57498, g575, g57504, g57508, g57511, g57515, g57517, g57519, g57525, g57526, g5753, g57530,
g57543, g57544, g57548, g57549, g57554, g57559, g57565, g57582, g57583, g57584, g57588, g57591, g57593, g57596, g57597, g5760, g57600, g57603, g57605, g5761, g57614, g57617, g5762, g57626, g57627,
g5763, g57630, g57638, g57639, g5764, g57642, g57656, g5766, g57664, g57669, g5767, g57685, g57689, g57690, g57695, g57696, g5770, g57701, g57703, g57704, g57709, g57711, g57712, g57713, g57716,
g57718, g57720, g57721, g57724, g57730, g5774, g57745, g57750, g57755, g57759, g57760, g57764, g57770, g57774, g57781, g57787, g57790, g57791, g57802, g57806, g5781, g57812, g57813, g57814, g57816,
g57818, g57822, g57827, g5783, g57832, g57837, g57838, g5784, g57840, g57842, g57848, g5786, g57862, g57867, g57869, g57873, g57877, g5788, g57880, g57886, g57893, g57894, g57898, g579, g5790,
g57904, g57905, g5791, g57912, g57913, g57914, g57924, g57929, g57940, g57947, g57952, g57954, g5796, g57962, g57967, g57968, g57969, g5797, g57973, g57974, g57987, g58, g58000, g58001, g58004,
g58013, g58015, g58019, g58023, g58029, g58043, g58046, g58047, g58052, g58055, g58074, g58078, g58080, g58087, g58088, g58092, g58093, g58094, g58096, g58099, g581, g58100, g58101, g5811, g58114,
g58119, g5812, g58120, g58122, g58123, g5813, g58130, g58134, g58141, g58142, g58145, g58151, g58152, g58158, g58164, g58165, g58172, g58175, g58178, g5818, g58187, g58188, g58189, g5819, g58192,
g58195, g58196, g58198, g58199, g58200, g58203, g58207, g58208, g58215, g58220, g58224, g58234, g58235, g58244, g58252, g58253, g58254, g58255, g5826, g58264, g58267, g58268, g58274, g58275, g58279,
g58282, g58288, g5829, g58295, g58300, g58302, g58308, g58309, g58310, g58311, g58313, g58316, g58317, g58319, g58323, g58327, g58328, g5833, g58332, g58337, g58352, g58354, g58365, g58366, g58367,
g58379, g5838, g58381, g5839, g58395, g58398, g58402, g58408, g58410, g58412, g58422, g58432, g58433, g58438, g58443, g58445, g58447, g58448, g58453, g58455, g58462, g58463, g58468, g58473, g58480,
g58485, g58486, g58490, g58491, g58496, g58501, g58502, g58503, g58505, g58507, g58510, g58511, g58516, g58519, g58526, g58529, g58535, g5854, g58540, g58542, g58543, g58544, g58548, g58555, g58560,
g58567, g58576, g58581, g58586, g58587, g58593, g58594, g58596, g58597, g5860, g58601, g58605, g58607, g58608, g58609, g58612, g58620, g58627, g58633, g58638, g5864, g58646, g58652, g58653, g5866,
g58662, g58667, g58669, g5867, g58671, g58674, g58676, g5868, g58680, g58684, g58685, g58696, g5870, g58703, g58705, g58707, g58708, g58710, g58717, g58718, g5872, g58721, g58722, g58725, g58732,
g58733, g58738, g58740, g58741, g58742, g58743, g58749, g58750, g58752, g5876, g5877, g58773, g58776, g5878, g58784, g58785, g58789, g58791, g58796, g588, g5880, g58803, g58807, g5881, g58813,
g58814, g5882, g58825, g58828, g58837, g58840, g58849, g58853, g58854, g58855, g58856, g58858, g5886, g58861, g58863, g58864, g58866, g58873, g58879, g58885, g58887, g58890, g58892, g58899, g58900,
g58905, g58910, g58911, g58912, g58915, g58917, g58918, g58919, g58920, g5893, g58932, g58937, g58938, g58939, g58943, g58944, g58949, g58954, g58955, g5896, g58966, g58977, g58982, g58984, g58985,
g58987, g58988, g58994, g58997, g59009, g59010, g59011, g59016, g59032, g59036, g59037, g59038, g5904, g59047, g59049, g59055, g59057, g59068, g59069, g59073, g59080, g59081, g59082, g59083, g59084,
g59086, g59089, g59094, g59107, g59118, g5912, g59120, g59121, g59129, g59130, g59133, g59152, g59154, g59156, g59159, g5916, g59160, g59163, g59165, g59166, g59167, g59171, g59172, g59174, g59176,
g59179, g59180, g59183, g59190, g59194, g59195, g59196, g5920, g59208, g5921, g59210, g59219, g59224, g5923, g59230, g59236, g59247, g59249, g59250, g59251, g59252, g59253, g5926, g59262, g59264,
g59265, g59278, g5928, g59281, g59286, g59289, g59293, g59294, g59299, g5930, g59304, g59307, g5931, g59319, g59326, g59337, g59338, g59340, g59342, g59347, g59348, g59351, g59352, g59354, g59355,
g59358, g5936, g59360, g59363, g59367, g59368, g59369, g59376, g59378, g59381, g59385, g59395, g59396, g59397, g59400, g59404, g59405, g59408, g5941, g59412, g59413, g59418, g5943, g59434, g59436,
g5944, g5945, g59458, g5946, g59463, g59465, g5947, g59491, g59500, g59506, g59511, g59514, g5952, g59525, g59526, g5953, g59530, g59532, g59535, g59539, g5954, g59542, g59543, g59547, g59548,
g59549, g5956, g59569, g5957, g59581, g59588, g59589, g59592, g59595, g5960, g59606, g59613, g59614, g59624, g59633, g59634, g59639, g5964, g59640, g5965, g5966, g59660, g59662, g59674, g59676,
g59680, g59681, g59682, g59683, g59687, g5969, g59694, g59698, g5970, g59700, g59704, g59705, g59706, g59715, g59717, g59718, g59719, g5972, g59720, g59722, g59724, g59726, g59727, g59734, g59748,
g59751, g59754, g59758, g5976, g59771, g59772, g59778, g59780, g59781, g59782, g59785, g59789, g59797, g59801, g59802, g59803, g59807, g59814, g59823, g59825, g59833, g59834, g59838, g59839, g59847,
g59849, g59857, g59858, g59859, g59860, g59862, g59871, g59872, g59874, g59876, g59879, g59880, g59881, g59888, g59889, g5989, g59890, g59891, g59897, g5990, g59900, g59901, g59906, g59907, g59908,
g59918, g59920, g59925, g59927, g59929, g59932, g59933, g59940, g59941, g59944, g59949, g59951, g59954, g59955, g59960, g59961, g59963, g59967, g59974, g59983, g6000, g60003, g60006, g60007, g6001,
g60011, g60013, g60014, g60015, g60017, g60019, g60023, g60024, g60032, g60034, g60040, g60062, g60063, g60064, g60067, g6007, g60072, g60089, g60094, g6010, g6011, g60112, g60114, g60117, g60120,
g60125, g60126, g60130, g60132, g60134, g60138, g60142, g60145, g60156, g60165, g60168, g60170, g60174, g6018, g60183, g60184, g60186, g60194, g60198, g60204, g60208, g60209, g60212, g60217, g60218,
g60224, g60227, g60228, g60230, g60234, g60250, g60253, g60257, g60258, g60259, g6026, g60265, g60271, g60273, g60274, g60281, g60282, g60286, g60297, g60299, g60305, g60309, g60310, g60311, g60312,
g60313, g60318, g6032, g60324, g60325, g60327, g60329, g60333, g60334, g60336, g6034, g60342, g60343, g60345, g60346, g60348, g60352, g60360, g60365, g60369, g6037, g60372, g60384, g60387, g60391,
g60393, g60402, g60412, g60413, g60417, g60418, g6042, g60421, g60423, g60427, g60430, g60432, g60433, g60439, g60440, g60441, g60444, g60457, g6046, g6047, g60475, g6048, g60480, g60482, g60483,
g60485, g60489, g60494, g60497, g60503, g60504, g60505, g6051, g60514, g60525, g60529, g60530, g60534, g60541, g60551, g60552, g60557, g60560, g60566, g60568, g60569, g60570, g60579, g6058, g60588,
g6059, g60592, g60602, g60609, g60614, g60616, g60621, g60626, g60629, g60641, g60647, g6066, g60660, g60662, g60669, g6067, g60672, g60683, g60686, g60695, g60697, g60698, g60707, g60717, g6073,
g60735, g60746, g60751, g60766, g60767, g60768, g60770, g60774, g60777, g60778, g60780, g60784, g60787, g60790, g60791, g608, g60801, g6081, g60811, g60814, g60815, g60818, g60824, g60830, g60832,
g60834, g60836, g6084, g60841, g60843, g60845, g6085, g60855, g60857, g60859, g60862, g60868, g6087, g60874, g6088, g60880, g60884, g60885, g60887, g60890, g60892, g60899, g60901, g60907, g60909,
g6091, g60910, g60913, g60925, g60929, g6093, g60931, g60932, g60935, g60936, g60941, g6095, g60950, g60955, g60956, g60963, g60968, g60969, g60974, g60985, g60986, g60989, g6099, g60990, g60991,
g60993, g60997, g61, g61006, g61008, g61010, g61012, g61014, g61015, g61018, g61019, g61029, g61035, g61038, g61039, g61051, g61053, g61057, g61059, g61062, g61064, g61065, g61079, g61081, g61088,
g61090, g61092, g61093, g61099, g6110, g61101, g61107, g61108, g61113, g6112, g61129, g6113, g61131, g61133, g61135, g61139, g6114, g61140, g61142, g61143, g61144, g61147, g61151, g61153, g61157,
g6116, g61168, g61172, g61177, g61182, g61188, g61189, g6119, g61190, g61194, g61202, g61205, g61206, g61209, g61213, g61214, g61225, g61227, g61228, g61232, g61242, g61245, g61249, g61252, g61254,
g61259, g6126, g61266, g61267, g6127, g61279, g61285, g61287, g61299, g61304, g61312, g61316, g61325, g61327, g61330, g61332, g6134, g61344, g61348, g61352, g61353, g6136, g61363, g61365, g6137,
g61371, g61375, g61380, g61383, g61393, g614, g6140, g61400, g61414, g61428, g61439, g6144, g61444, g61448, g61453, g61454, g61461, g61469, g61482, g61487, g61489, g61492, g61493, g61496, g61499,
g615, g6150, g61503, g61504, g61506, g61507, g61509, g61511, g61519, g61535, g61542, g61549, g61558, g61562, g61565, g61570, g61572, g61581, g61583, g61590, g61591, g61597, g61599, g61603, g61605,
g61607, g61609, g6161, g61623, g61624, g61627, g61631, g61634, g61636, g61641, g61643, g61644, g61648, g61654, g61655, g61656, g61665, g61667, g61668, g61670, g61672, g61673, g61674, g61675, g6168,
g61682, g61684, g61686, g61687, g61688, g61691, g61692, g61695, g61703, g61704, g61708, g61709, g6171, g61710, g61716, g61721, g61722, g61730, g6174, g61740, g61741, g61747, g6175, g61759, g6176,
g61765, g61769, g61776, g61782, g61783, g61785, g61792, g61797, g61798, g61799, g618, g61800, g61811, g61812, g61814, g61817, g61819, g61822, g61824, g61826, g61827, g61830, g61835, g61840, g61841,
g61852, g61854, g61857, g61862, g61864, g61865, g6187, g61871, g61874, g61892, g61894, g61895, g61901, g61902, g61904, g61905, g61908, g61911, g61915, g61923, g61926, g61927, g61930, g61934, g61937,
g61939, g6194, g61941, g61943, g6195, g61959, g61961, g61967, g61973, g61974, g61981, g61983, g61988, g61989, g61993, g61994, g61997, g6200, g62001, g62014, g62018, g62034, g62036, g62038, g62039,
g62040, g62041, g6205, g62050, g62054, g62058, g62063, g62067, g62075, g62078, g62082, g62083, g62099, g62100, g62102, g62106, g62107, g62113, g62114, g62120, g62134, g62136, g62139, g6214, g62140,
g62143, g62145, g62146, g6215, g62163, g62167, g62168, g62169, g62170, g62173, g62178, g62181, g62182, g62184, g62185, g62187, g62193, g62203, g62206, g62207, g62214, g62217, g62219, g6222, g62225,
g62229, g62232, g62235, g62239, g62247, g62248, g62249, g62250, g62255, g6226, g62260, g62261, g62268, g62269, g6227, g62276, g62282, g62285, g62286, g62290, g6230, g62301, g62307, g6231, g62323,
g62327, g62333, g6234, g62340, g62343, g62345, g62353, g62354, g62355, g62362, g62363, g62366, g6238, g62383, g62388, g62391, g62394, g62405, g62406, g62408, g62409, g62413, g62417, g62418, g6242,
g62421, g62424, g62425, g62426, g62427, g62451, g62471, g62474, g62475, g62477, g62478, g62484, g62491, g62493, g62495, g62501, g62505, g62506, g62511, g62514, g62520, g62523, g62524, g6253, g62530,
g62533, g62537, g62550, g62559, g6256, g62567, g62572, g62575, g62577, g62578, g62579, g6258, g62580, g6259, g62592, g6260, g62603, g62613, g62618, g62619, g62622, g62625, g62628, g62638, g6266,
g62661, g62664, g62665, g6267, g62672, g62677, g6268, g62681, g62683, g62686, g62688, g6269, g62693, g62699, g62701, g62708, g62714, g62720, g62721, g62722, g62723, g62736, g62737, g62739, g62741,
g62753, g62767, g62768, g6277, g62770, g62773, g62775, g62781, g62782, g62784, g62788, g6279, g62790, g62797, g62798, g62799, g6281, g62812, g62815, g62823, g62828, g62840, g62841, g62842, g62843,
g62845, g62853, g62860, g62865, g62868, g62869, g62870, g62873, g62874, g62875, g62876, g62881, g62883, g62885, g62888, g62890, g62892, g62898, g6290, g62907, g62909, g62913, g62915, g62916, g62918,
g62919, g62920, g62921, g62923, g62930, g62931, g62933, g62934, g62937, g62938, g6294, g62940, g62941, g62947, g62948, g62949, g62951, g62958, g62960, g62964, g62965, g62970, g6298, g62981, g62982,
g62993, g62995, g63, g630, g6300, g63005, g63013, g63017, g63022, g63026, g63027, g63028, g63031, g63034, g63039, g63049, g63051, g63052, g63056, g63057, g6306, g63060, g63062, g63065, g63069,
g6307, g63076, g6308, g63083, g63085, g63087, g6309, g63090, g63098, g631, g63105, g63107, g63108, g6311, g63110, g63112, g6312, g63126, g63127, g63130, g63133, g63138, g63145, g63147, g63155,
g6316, g63160, g63161, g63168, g63170, g63172, g63178, g63193, g63194, g63207, g63216, g63217, g63220, g63223, g63226, g63233, g63234, g63237, g63238, g63246, g63250, g63251, g63255, g63260, g63264,
g63278, g63292, g63293, g633, g63300, g63303, g63304, g63308, g63314, g63336, g63341, g63346, g63351, g63352, g63356, g63357, g63368, g63369, g6337, g63378, g63379, g63382, g63383, g63384, g63386,
g6339, g63391, g63394, g63397, g63399, g63402, g63425, g63430, g63433, g63434, g63437, g63444, g63448, g63451, g63452, g63454, g63460, g63463, g63475, g63477, g63483, g63486, g63490, g63492, g63493,
g63494, g63498, g63499, g63501, g63509, g63515, g63519, g6352, g63522, g63527, g63533, g63536, g63537, g63541, g63544, g63552, g63556, g63557, g63562, g63566, g63578, g63583, g63586, g63589, g63593
